# Protein biosynthesis > ribosome biogenesis > large ribosomal subunit (LSU) > LSU proteome > component RPL13a

Organism: Eragrostis curvula
Source: MapMan bin assignment (PLAZA 5.0)

Genes assigned to this bin (3):
- EJB05_13745
- EJB05_56870
- EJB05_04421

Identifier: 17.1.2.1.14
Parent bin: Protein biosynthesis > ribosome biogenesis > large ribosomal subunit (LSU) > LSU proteome
